Pathway: Oxidative phosphorylation - Tessaracoccus flavus
KEGG pathway tfl00190
Organism: Tessaracoccus flavus (Prokaryotes > Bacteria > Actinomycetota > Tessaracoccus)
Projected from a reference pathway through KEGG orthologs, so not all of it need apply to this organism.
Class: Metabolism > Energy metabolism

## Reactions
Succinate + Quinone => Fumarate + Hydroquinone. Quinone + Succinate <=> Hydroquinone + Fumarate (R02164, EC 1.3.5.1). Catalysed by succinate dehydrogenase flavoprotein subunit: sdhA (RPIT_08575); succinate dehydrogenase iron-sulfur subunit: RPIT_08570; succinate dehydrogenase cytochrome b subunit: RPIT_08580.
Ubiquinone + NADH + H+ => Ubiquinol + NAD+. Ubiquinone + NADH + H+ + 4 H+ <=> Ubiquinol + NAD+ + 4 H+ (R11945, EC 7.1.1.2). Catalysed by NADH-quinone oxidoreductase subunit A: RPIT_02630; NADH-quinone oxidoreductase subunit B: RPIT_02635, RPIT_02740; NADH-quinone oxidoreductase subunit C: RPIT_02640, RPIT_02745; NADH-quinone oxidoreductase subunit D: RPIT_02645, RPIT_01605; NADH-quinone oxidoreductase subunit E: RPIT_02650; NADH-quinone oxidoreductase subunit F: RPIT_02655; NADH-quinone oxidoreductase subunit G: RPIT_02660; NADH-quinone oxidoreductase subunit H: RPIT_02665; NADH-quinone oxidoreductase subunit I: RPIT_02670, RPIT_02750; NADH-quinone oxidoreductase subunit J: RPIT_02675; NADH-quinone oxidoreductase subunit K: RPIT_02680; NADH-quinone oxidoreductase subunit L: RPIT_02685; NADH-quinone oxidoreductase subunit M: RPIT_02690; NADH-quinone oxidoreductase subunit N: RPIT_02695.

## Other genes on the map
RPIT_12130: FAD-dependent oxidoreductase [K03885; EC 1.6.5.9]
RPIT_03710: ubiquinol-cytochrome C reductase [K03890; EC 7.1.1.8]
RPIT_03705: ubiquinol-cytochrome c reductase cytochrome b subunit [K03891; EC 7.1.1.8]
RPIT_03715: cystathionine beta-lyase [K03889; EC 7.1.1.8]
RPIT_04300: protoheme IX farnesyltransferase [K02257; EC 2.5.1.141]
RPIT_03645: cytochrome C oxidase subunit IV [K27109; EC 7.1.1.9]
RPIT_03720: cytochrome B [K02276; EC 7.1.1.9]
RPIT_03640: cytochrome c oxidase subunit I [K02274; EC 7.1.1.9]
RPIT_03635: cytochrome c oxidase subunit II [K02275; EC 7.1.1.9]
RPIT_04320: hypothetical protein [K02259; EC 1.17.99.9]
RPIT_12920: cytochrome ubiquinol oxidase subunit I [K00425; EC 7.1.1.7]
RPIT_12925: cytochrome d ubiquinol oxidase subunit II [K00426; EC 7.1.1.7]
RPIT_06675: F0F1 ATP synthase subunit alpha [K02111; EC 7.1.2.2, 7.2.2.1]
RPIT_06665: F0F1 ATP synthase subunit beta [K02112; EC 7.1.2.2, 7.2.2.1]
RPIT_06670: F0F1 ATP synthase subunit gamma [K02115]
RPIT_06680: hypothetical protein [K02113]
RPIT_06660: ATP synthase F1 subunit epsilon [K02114]
RPIT_06695: ATP synthase F0 subunit A [K02108]
RPIT_06685: F0F1 ATP synthase subunit B [K02109]
RPIT_06690: ATP synthase F0 subunit C [K02110]
RPIT_01540: inorganic pyrophosphatase [K01507; EC 3.6.1.1]
RPIT_01780: RNA degradosome polyphosphate kinase [K00937; EC 2.7.4.1]
RPIT_01820: polyphosphate kinase 2 [K22468; EC 2.7.4.34]

## Modules complete in this genome
NADH:quinone oxidoreductase, prokaryotes (M00144)
Cytochrome bc1 complex respiratory unit (M00151)
Cytochrome c oxidase, prokaryotes (M00155)
F-type ATPase, prokaryotes and chloroplasts (M00157)
